Peptidoglycan biosynthesis in Agrobacterium tumefaciens

Class: Cell wall biogenesis. Proteins placed by automatic annotation (unreviewed entries).

Member: D-alanine--D-alanine ligase (EC 6.3.2.4). Genes: ddl (RU07_03025, A0A0D0L2V4)
  2 D-alanine + ATP = D-alanyl-D-alanine + ADP + phosphate + H(+) [RHEA:11224]
Member: UDP-N-acetylmuramate dehydrogenase (EC 1.3.1.98). Genes: murB (RU07_08515, A0A0D0KW54)
  UDP-N-acetyl-alpha-D-muramate + NADP(+) = UDP-N-acetyl-3-O-(1-carboxyvinyl)-alpha-D-glucosamine + NADPH + H(+) [RHEA:12248]
Member: glutamate racemase (EC 5.1.1.3). Genes: murI (RU07_19600, A0A0D0JTT7)
  L-glutamate = D-glutamate [RHEA:12813]
Member: UDP-N-acetylmuramoyl-L-alanine--D-glutamate ligase (EC 6.3.2.9). Genes: murD (RU07_08535, A0A0D0J9L5)
  UDP-N-acetyl-alpha-D-muramoyl-L-alanine + D-glutamate + ATP = UDP-N-acetyl-alpha-D-muramoyl-L-alanyl-D-glutamate + ADP + phosphate + H(+) [RHEA:16429]
Member: UDP-N-acetylglucosamine 1-carboxyvinyltransferase (EC 2.5.1.7). Genes: murA (RU07_12910, A0A0D0J8T3)
  phosphoenolpyruvate + UDP-N-acetyl-alpha-D-glucosamine = UDP-N-acetyl-3-O-(1-carboxyvinyl)-alpha-D-glucosamine + phosphate [RHEA:18681]
Member: UDP-N-acetylmuramate--L-alanine ligase (EC 6.3.2.8). Genes: murC (RU07_08520, A0A0D0KZ21)
  UDP-N-acetyl-alpha-D-muramate + L-alanine + ATP = UDP-N-acetyl-alpha-D-muramoyl-L-alanine + ADP + phosphate + H(+) [RHEA:23372]
Member: UDP-N-acetylmuramoyl-L-alanyl-D-glutamate--2,6-diaminopimelate ligase (EC 6.3.2.13). Genes: murE (RU07_08550, A0A0D0KW58)
  UDP-N-acetyl-alpha-D-muramoyl-L-alanyl-D-glutamate + meso-2,6-diaminopimelate + ATP = UDP-N-acetyl-alpha-D-muramoyl-L-alanyl-gamma-D-glutamyl-meso-2,6-diaminopimelate + ADP + phosphate + H(+) [RHEA:23676]
Member: peptidoglycan glycosyltransferase (EC 2.4.99.28). Genes: mtgA (RU07_00120, A0A0D0JIS6), RU07_21155 (A0A0D0KQF6), RU07_14380 (A0A0D0KQU9), RU07_07120 (A0A0D0L233), RU07_03365 (A0A0D0L4D6)
  [GlcNAc-(1->4)-Mur2Ac(oyl-L-Ala-gamma-D-Glu-L-Lys-D-Ala-D-Ala)](n)-di-trans,octa-cis-undecaprenyl diphosphate + beta-D-GlcNAc-(1->4)-Mur2Ac(oyl-L-Ala-gamma-D-Glu-L-Lys-D-Ala-D-Ala)-di-trans,octa-cis-undecaprenyl diphosphate = [GlcNAc-(1->4)-Mur2Ac(oyl-L-Ala-gamma-D-Glu-L-Lys-D-Ala-D-Ala)](n+1)-di-trans,octa-cis-undecaprenyl diphosphate + di-trans,octa-cis-undecaprenyl diphosphate + H(+) [RHEA:23708]
Member: UDP-N-acetylmuramoyl-tripeptide--D-alanyl-D-alanine ligase (EC 6.3.2.10). Genes: murF (RU07_08545, A0A0D0K2T4)
  D-alanyl-D-alanine + UDP-N-acetyl-alpha-D-muramoyl-L-alanyl-gamma-D-glutamyl-meso-2,6-diaminopimelate + ATP = UDP-N-acetyl-alpha-D-muramoyl-L-alanyl-gamma-D-glutamyl-meso-2,6-diaminopimeloyl-D-alanyl-D-alanine + ADP + phosphate + H(+) [RHEA:28374]
Member: phospho-N-acetylmuramoyl-pentapeptide-transferase (EC 2.7.8.13). Genes: mraY (RU07_08540, A0A0D0KTM8)
  UDP-N-acetyl-alpha-D-muramoyl-L-alanyl-gamma-D-glutamyl-meso-2,6-diaminopimeloyl-D-alanyl-D-alanine + di-trans,octa-cis-undecaprenyl phosphate = di-trans,octa-cis-undecaprenyl diphospho-N-acetyl-alpha-D-muramoyl-L-alanyl-D-glutamyl-meso-2,6-diaminopimeloyl-D-alanyl-D-alanine + UMP [RHEA:28386]
Member: undecaprenyldiphospho-muramoylpentapeptide beta-N-acetylglucosaminyltransferase (EC 2.4.1.227). Genes: murG (RU07_08525, A0A0D0L0H1)
  di-trans,octa-cis-undecaprenyl diphospho-N-acetyl-alpha-D-muramoyl-L-alanyl-D-glutamyl-meso-2,6-diaminopimeloyl-D-alanyl-D-alanine + UDP-N-acetyl-alpha-D-glucosamine = di-trans,octa-cis-undecaprenyl diphospho-[N-acetyl-alpha-D-glucosaminyl-(1->4)]-N-acetyl-alpha-D-muramoyl-L-alanyl-D-glutamyl-meso-2,6-diaminopimeloyl-D-alanyl-D-alanine + UDP + H(+) [RHEA:31227]
Other members. Genes: RU07_19020 (A0A0D0J1S2), RU07_18345 (A0A0D0J2J0), RU07_06880 (A0A0D0JCS8), RU07_05610 (A0A0D0JDT5), RU07_20510 (A0A0D0JU92), RU07_19895 (A0A0D0JUT3), RU07_14015 (A0A0D0K1I7), RU07_21605 (A0A0D0KIT2), RU07_14010 (A0A0D0KQ68), RU07_06875 (A0A0D0KUV1), RU07_09620 (A0A0D0KWN6), murJ (RU07_03560, A0A0D0KXC2), RU07_08710 (A0A0D0KXN3), RU07_02670 (A0A0D0KYL4), RU07_00290 (A0A0D0L4N1)
